AMP biosynthesis via de novo pathway in Legionella waltersii

Class: Purine metabolism. Proteins placed by automatic annotation (unreviewed entries).

Sub-pathway: AMP from IMP
Step 1 of 2: adenylosuccinate synthase (EC 6.3.4.4). Genes: purA (Lwal_2521, A0A0W1A2L2)
  IMP + L-aspartate + GTP = N(6)-(1,2-dicarboxyethyl)-AMP + GDP + phosphate + 2 H(+) [RHEA:15753]
Step 2 of 2: adenylosuccinate lyase (EC 4.3.2.2). Genes: purB (Lwal_0269, A0A0W1AN77)
  (2S)-2-[5-amino-1-(5-phospho-beta-D-ribosyl)imidazole-4-carboxamido]succinate = 5-amino-1-(5-phospho-beta-D-ribosyl)imidazole-4-carboxamide + fumarate [RHEA:23920]
  N(6)-(1,2-dicarboxyethyl)-AMP = fumarate + AMP [RHEA:16853]
